# Cc04_g11850 targets (part 2 of 2)

Organism: Coffea canephora
Source: PlantRegMap
Method: promoter scan with the factor's binding motif, no further support

Genes with the motif in their promoter, continued:
Cc05_g02700, Cc05_g03090, Cc05_g03180, Cc05_g03330, Cc05_g03350, Cc05_g03370, Cc05_g03600, Cc05_g03930, Cc05_g04050, Cc05_g04490, Cc05_g04600, Cc05_g04620, Cc05_g04690, Cc05_g05170, Cc05_g05320, Cc05_g05490, Cc05_g05510, Cc05_g05590, Cc05_g05660, Cc05_g05980, Cc05_g06390, Cc05_g06640, Cc05_g06860, Cc05_g07120, Cc05_g07200,
Cc05_g07490, Cc05_g07570, Cc05_g07630, Cc05_g07640, Cc05_g07650, Cc05_g07660, Cc05_g07690, Cc05_g07960, Cc05_g08020, Cc05_g08220, Cc05_g08270, Cc05_g08380, Cc05_g08390, Cc05_g08430, Cc05_g08490, Cc05_g08560, Cc05_g08640, Cc05_g09130, Cc05_g09390, Cc05_g09430, Cc05_g09440, Cc05_g09580, Cc05_g09680, Cc05_g09850, Cc05_g09930,
Cc05_g09940, Cc05_g10290, Cc05_g10310, Cc05_g10460, Cc05_g10500, Cc05_g10580, Cc05_g10660, Cc05_g10730, Cc05_g10910, Cc05_g10920, Cc05_g10970, Cc05_g11320, Cc05_g11330, Cc05_g11450, Cc05_g11520, Cc05_g11650, Cc05_g11850, Cc05_g11960, Cc05_g12150, Cc05_g12190, Cc05_g12240, Cc05_g12390, Cc05_g12430, Cc05_g12660, Cc05_g12780,
Cc05_g12810, Cc05_g13030, Cc05_g13220, Cc05_g13460, Cc05_g13710, Cc05_g13730, Cc05_g13910, Cc05_g13950, Cc05_g14190, Cc05_g14200, Cc05_g14380, Cc05_g14410, Cc05_g14440, Cc05_g14470, Cc05_g14480, Cc05_g14490, Cc05_g14620, Cc05_g14760, Cc05_g14820, Cc05_g14830, Cc05_g14900, Cc05_g14910, Cc05_g14920, Cc05_g14940, Cc05_g14960,
Cc05_g14970, Cc05_g15070, Cc05_g15120, Cc05_g15180, Cc05_g15270, Cc05_g15450, Cc05_g15510, Cc05_g15580, Cc05_g15720, Cc05_g15740, Cc05_g15760, Cc05_g15850, Cc05_g15900, Cc05_g15930, Cc05_g15940, Cc05_g15950, Cc05_g16140, Cc05_g16260, Cc05_g16310, Cc05_g16340, Cc05_g16390, Cc05_g16410, Cc05_g16420, Cc05_g16430, Cc05_g16500,
Cc06_g00070, Cc06_g00100, Cc06_g00110, Cc06_g00160, Cc06_g00170, Cc06_g00180, Cc06_g00190, Cc06_g00280, Cc06_g00300, Cc06_g00420, Cc06_g00460, Cc06_g00670, Cc06_g00800, Cc06_g00890, Cc06_g00910, Cc06_g00980, Cc06_g01040, Cc06_g01130, Cc06_g01240, Cc06_g01510, Cc06_g01530, Cc06_g01570, Cc06_g01660, Cc06_g02150, Cc06_g02160,
Cc06_g02260, Cc06_g02290, Cc06_g02350, Cc06_g02400, Cc06_g02420, Cc06_g02600, Cc06_g02670, Cc06_g02710, Cc06_g02730, Cc06_g03010, Cc06_g03120, Cc06_g03130, Cc06_g03150, Cc06_g03160, Cc06_g03180, Cc06_g03190, Cc06_g03230, Cc06_g03310, Cc06_g03350, Cc06_g03380, Cc06_g03390, Cc06_g03420, Cc06_g03460, Cc06_g03510, Cc06_g03570,
Cc06_g03650, Cc06_g03670, Cc06_g03720, Cc06_g03730, Cc06_g03820, Cc06_g03830, Cc06_g03860, Cc06_g03910, Cc06_g04030, Cc06_g04040, Cc06_g04070, Cc06_g04110, Cc06_g04180, Cc06_g04260, Cc06_g04500, Cc06_g04700, Cc06_g04730, Cc06_g04740, Cc06_g04840, Cc06_g04870, Cc06_g04900, Cc06_g04910, Cc06_g04960, Cc06_g05060, Cc06_g05100,
Cc06_g05230, Cc06_g05250, Cc06_g05330, Cc06_g05400, Cc06_g05460, Cc06_g05850, Cc06_g05890, Cc06_g05950, Cc06_g06130, Cc06_g06160, Cc06_g06260, Cc06_g06290, Cc06_g06310, Cc06_g06380, Cc06_g06480, Cc06_g06590, Cc06_g06760, Cc06_g06770, Cc06_g06800, Cc06_g07040, Cc06_g07050, Cc06_g07060, Cc06_g07070, Cc06_g07240, Cc06_g07340,
Cc06_g07580, Cc06_g07780, Cc06_g07810, Cc06_g07910, Cc06_g07930, Cc06_g08000, Cc06_g08010, Cc06_g08080, Cc06_g08100, Cc06_g08220, Cc06_g08320, Cc06_g08410, Cc06_g08960, Cc06_g09000, Cc06_g09070, Cc06_g09080, Cc06_g09290, Cc06_g09440, Cc06_g09740, Cc06_g09910, Cc06_g09920, Cc06_g10070, Cc06_g10150, Cc06_g10260, Cc06_g10440,
Cc06_g10460, Cc06_g10490, Cc06_g10510, Cc06_g10550, Cc06_g10590, Cc06_g10650, Cc06_g10780, Cc06_g11110, Cc06_g11150, Cc06_g11160, Cc06_g11290, Cc06_g11360, Cc06_g11410, Cc06_g11460, Cc06_g11580, Cc06_g11770, Cc06_g11780, Cc06_g11790, Cc06_g11810, Cc06_g11980, Cc06_g12040, Cc06_g12240, Cc06_g12310, Cc06_g12380, Cc06_g12410,
Cc06_g12580, Cc06_g12800, Cc06_g12830, Cc06_g13060, Cc06_g13180, Cc06_g13290, Cc06_g13560, Cc06_g13650, Cc06_g13680, Cc06_g13800, Cc06_g13990, Cc06_g14000, Cc06_g14550, Cc06_g14670, Cc06_g14810, Cc06_g15080, Cc06_g15240, Cc06_g15460, Cc06_g15530, Cc06_g15680, Cc06_g15910, Cc06_g16310, Cc06_g16560, Cc06_g16620, Cc06_g16640,
Cc06_g16700, Cc06_g16950, Cc06_g16980, Cc06_g17080, Cc06_g17290, Cc06_g17460, Cc06_g17570, Cc06_g17600, Cc06_g17640, Cc06_g17750, Cc06_g17770, Cc06_g17820, Cc06_g17840, Cc06_g17960, Cc06_g18300, Cc06_g18390, Cc06_g18830, Cc06_g18940, Cc06_g19340, Cc06_g19400, Cc06_g20150, Cc06_g20250, Cc06_g20390, Cc06_g20470, Cc06_g20490,
Cc06_g20550, Cc06_g20570, Cc06_g20700, Cc06_g20740, Cc06_g20970, Cc06_g20990, Cc06_g21360, Cc06_g21450, Cc06_g21470, Cc06_g21500, Cc06_g21620, Cc06_g21740, Cc06_g21900, Cc06_g22220, Cc06_g22290, Cc06_g22370, Cc06_g22380, Cc06_g22660, Cc06_g22730, Cc06_g22860, Cc06_g22900, Cc06_g22910, Cc06_g22950, Cc06_g22960, Cc06_g22990,
Cc06_g23020, Cc06_g23090, Cc06_g23110, Cc06_g23170, Cc06_g23180, Cc06_g23200, Cc06_g23300, Cc06_g23350, Cc06_g23520, Cc06_g23590, Cc06_g23610, Cc07_g00030, Cc07_g00040, Cc07_g00090, Cc07_g00180, Cc07_g00270, Cc07_g00280, Cc07_g00290, Cc07_g00420, Cc07_g00510, Cc07_g00610, Cc07_g00660, Cc07_g00780, Cc07_g00790, Cc07_g00860,
Cc07_g00900, Cc07_g01000, Cc07_g01010, Cc07_g01050, Cc07_g01090, Cc07_g01120, Cc07_g01160, Cc07_g01200, Cc07_g01210, Cc07_g01220, Cc07_g01290, Cc07_g01380, Cc07_g01410, Cc07_g01440, Cc07_g01570, Cc07_g02040, Cc07_g02110, Cc07_g02340, Cc07_g02470, Cc07_g02490, Cc07_g02590, Cc07_g02700, Cc07_g02720, Cc07_g02730, Cc07_g03060,
Cc07_g03080, Cc07_g03130, Cc07_g03250, Cc07_g03290, Cc07_g03320, Cc07_g03340, Cc07_g03420, Cc07_g03480, Cc07_g03710, Cc07_g03740, Cc07_g03800, Cc07_g03880, Cc07_g03960, Cc07_g04060, Cc07_g04110, Cc07_g04180, Cc07_g04280, Cc07_g04310, Cc07_g04330, Cc07_g04400, Cc07_g04420, Cc07_g04550, Cc07_g04660, Cc07_g04780, Cc07_g04880,
Cc07_g04940, Cc07_g04990, Cc07_g05040, Cc07_g05080, Cc07_g05190, Cc07_g05230, Cc07_g05250, Cc07_g05280, Cc07_g05330, Cc07_g05490, Cc07_g05560, Cc07_g05670, Cc07_g05740, Cc07_g05760, Cc07_g05790, Cc07_g05830, Cc07_g06000, Cc07_g06140, Cc07_g06200, Cc07_g06210, Cc07_g06220, Cc07_g06230, Cc07_g06280, Cc07_g06290, Cc07_g06400,
Cc07_g06750, Cc07_g06860, Cc07_g06920, Cc07_g06960, Cc07_g06980, Cc07_g07050, Cc07_g07260, Cc07_g07280, Cc07_g07440, Cc07_g07450, Cc07_g07510, Cc07_g07520, Cc07_g07590, Cc07_g07650, Cc07_g07670, Cc07_g07680, Cc07_g07890, Cc07_g07970, Cc07_g08080, Cc07_g08220, Cc07_g08280, Cc07_g08400, Cc07_g08430, Cc07_g08450, Cc07_g08610,
Cc07_g08690, Cc07_g08700, Cc07_g08720, Cc07_g08750, Cc07_g08800, Cc07_g08900, Cc07_g08910, Cc07_g08930, Cc07_g08940, Cc07_g09050, Cc07_g09080, Cc07_g09130, Cc07_g09340, Cc07_g09380, Cc07_g09590, Cc07_g09600, Cc07_g09660, Cc07_g09770, Cc07_g09840, Cc07_g09960, Cc07_g10160, Cc07_g10190, Cc07_g10300, Cc07_g10390, Cc07_g10440,
Cc07_g10470, Cc07_g10500, Cc07_g10630, Cc07_g10690, Cc07_g10750, Cc07_g10790, Cc07_g11120, Cc07_g11180, Cc07_g11190, Cc07_g11200, Cc07_g11220, Cc07_g11230, Cc07_g11440, Cc07_g11570, Cc07_g11610, Cc07_g11780, Cc07_g11820, Cc07_g11840, Cc07_g11960, Cc07_g12170, Cc07_g12200, Cc07_g12340, Cc07_g12350, Cc07_g12400, Cc07_g12500,
Cc07_g12550, Cc07_g12560, Cc07_g12600, Cc07_g12930, Cc07_g12960, Cc07_g13130, Cc07_g13260, Cc07_g13490, Cc07_g13880, Cc07_g13950, Cc07_g14000, Cc07_g14030, Cc07_g14110, Cc07_g14200, Cc07_g14260, Cc07_g14330, Cc07_g14450, Cc07_g14610, Cc07_g14630, Cc07_g15000, Cc07_g15060, Cc07_g15080, Cc07_g15140, Cc07_g15380, Cc07_g15500,
Cc07_g15880, Cc07_g15900, Cc07_g16010, Cc07_g16030, Cc07_g16050, Cc07_g16070, Cc07_g16110, Cc07_g16240, Cc07_g16260, Cc07_g16340, Cc07_g16590, Cc07_g16660, Cc07_g16740, Cc07_g16770, Cc07_g16780, Cc07_g16830, Cc07_g16870, Cc07_g16890, Cc07_g16980, Cc07_g16990, Cc07_g17240, Cc07_g17260, Cc07_g17980, Cc07_g18080, Cc07_g18090,
Cc07_g18270, Cc07_g18330, Cc07_g18410, Cc07_g18440, Cc07_g18520, Cc07_g18700, Cc07_g18710, Cc07_g18750, Cc07_g19070, Cc07_g19150, Cc07_g19200, Cc07_g19210, Cc07_g19240, Cc07_g19250, Cc07_g19290, Cc07_g19360, Cc07_g19370, Cc07_g19410, Cc07_g19490, Cc07_g19510, Cc07_g19540, Cc07_g19560, Cc07_g19820, Cc07_g19920, Cc07_g19930,
Cc07_g20090, Cc07_g20130, Cc07_g20250, Cc07_g20300, Cc07_g20380, Cc07_g20400, Cc07_g20790, Cc07_g20810, Cc07_g20990, Cc07_g21080, Cc07_g21090, Cc07_g21140, Cc07_g21400, Cc08_g00100, Cc08_g00130, Cc08_g00150, Cc08_g00170, Cc08_g00200, Cc08_g00280, Cc08_g00310, Cc08_g00330, Cc08_g00440, Cc08_g00460, Cc08_g00640, Cc08_g00680,
Cc08_g00690, Cc08_g00840, Cc08_g00900, Cc08_g00920, Cc08_g01380, Cc08_g01540, Cc08_g01630, Cc08_g01930, Cc08_g02300, Cc08_g02400, Cc08_g02460, Cc08_g02480, Cc08_g02580, Cc08_g02600, Cc08_g02710, Cc08_g02750, Cc08_g02790, Cc08_g02880, Cc08_g02890, Cc08_g03010, Cc08_g03170, Cc08_g03220, Cc08_g03230, Cc08_g03240, Cc08_g03250,
Cc08_g03430, Cc08_g03540, Cc08_g03770, Cc08_g03820, Cc08_g03910, Cc08_g03990, Cc08_g04040, Cc08_g04070, Cc08_g04280, Cc08_g04310, Cc08_g04400, Cc08_g04640, Cc08_g04680, Cc08_g04710, Cc08_g04730, Cc08_g04960, Cc08_g05250, Cc08_g05450, Cc08_g05460, Cc08_g05610, Cc08_g05890, Cc08_g06020, Cc08_g06050, Cc08_g06060, Cc08_g06110,
Cc08_g06200, Cc08_g06300, Cc08_g06420, Cc08_g06430, Cc08_g06510, Cc08_g06560, Cc08_g06680, Cc08_g06690, Cc08_g07260, Cc08_g07560, Cc08_g07610, Cc08_g07680, Cc08_g07770, Cc08_g08020, Cc08_g08140, Cc08_g08150, Cc08_g08160, Cc08_g08500, Cc08_g08510, Cc08_g08610, Cc08_g08960, Cc08_g09140, Cc08_g09300, Cc08_g09560, Cc08_g09600,
Cc08_g10210, Cc08_g10270, Cc08_g10330, Cc08_g10340, Cc08_g10460, Cc08_g10640, Cc08_g10730, Cc08_g10830, Cc08_g10850, Cc08_g11010, Cc08_g11050, Cc08_g11100, Cc08_g11230, Cc08_g11250, Cc08_g11330, Cc08_g11340, Cc08_g11370, Cc08_g11430, Cc08_g11760, Cc08_g11770, Cc08_g11900, Cc08_g12050, Cc08_g12200, Cc08_g12490, Cc08_g12500,
Cc08_g12570, Cc08_g12590, Cc08_g12730, Cc08_g12970, Cc08_g12990, Cc08_g13030, Cc08_g13050, Cc08_g13070, Cc08_g13260, Cc08_g13310, Cc08_g13810, Cc08_g13900, Cc08_g13970, Cc08_g14060, Cc08_g14070, Cc08_g14110, Cc08_g14230, Cc08_g14250, Cc08_g14320, Cc08_g14490, Cc08_g14550, Cc08_g14590, Cc08_g14690, Cc08_g14810, Cc08_g15050,
Cc08_g15100, Cc08_g15120, Cc08_g15310, Cc08_g15350, Cc08_g15360, Cc08_g15410, Cc08_g15620, Cc08_g15690, Cc08_g15830, Cc08_g15880, Cc08_g15900, Cc08_g16010, Cc08_g16020, Cc08_g16050, Cc08_g16150, Cc08_g16200, Cc08_g16280, Cc08_g16340, Cc08_g16440, Cc08_g16460, Cc08_g16510, Cc08_g16570, Cc08_g16610, Cc08_g16790, Cc08_g16800,
Cc08_g16890, Cc08_g16970, Cc08_g17050, Cc08_g17120, Cc09_g00180, Cc09_g00380, Cc09_g00410, Cc09_g00560, Cc09_g00830, Cc09_g00850, Cc09_g00880, Cc09_g00950, Cc09_g00990, Cc09_g01030, Cc09_g01160, Cc09_g01190, Cc09_g01350, Cc09_g01560, Cc09_g01660, Cc09_g01800, Cc09_g01960, Cc09_g02050, Cc09_g02100, Cc09_g02320, Cc09_g02370,
Cc09_g02400, Cc09_g02410, Cc09_g02490, Cc09_g02730, Cc09_g02890, Cc09_g02900, Cc09_g02910, Cc09_g03020, Cc09_g03050, Cc09_g03150, Cc09_g03250, Cc09_g03390, Cc09_g03400, Cc09_g03560, Cc09_g03650, Cc09_g03810, Cc09_g03840, Cc09_g04100, Cc09_g04170, Cc09_g04180, Cc09_g04250, Cc09_g04290, Cc09_g04340, Cc09_g04370, Cc09_g04580,
Cc09_g04600, Cc09_g04610, Cc09_g04640, Cc09_g04740, Cc09_g04890, Cc09_g05010, Cc09_g05060, Cc09_g05420, Cc09_g05440, Cc09_g05480, Cc09_g06050, Cc09_g06070, Cc09_g06100, Cc09_g06120, Cc09_g06500, Cc09_g07100, Cc09_g07160, Cc09_g07180, Cc09_g07220, Cc09_g07280, Cc09_g07370, Cc09_g07380, Cc09_g07450, Cc09_g07540, Cc09_g07550,
Cc09_g07890, Cc09_g08060, Cc09_g08070, Cc09_g08460, Cc09_g08480, Cc09_g08560, Cc09_g08860, Cc09_g08960, Cc09_g09020, Cc09_g09030, Cc09_g09100, Cc09_g09250, Cc09_g09260, Cc09_g09400, Cc09_g09590, Cc09_g09830, Cc09_g09870, Cc09_g10020, Cc09_g10030, Cc09_g10090, Cc09_g10110, Cc09_g10130, Cc09_g10260, Cc09_g10320, Cc09_g10400,
Cc09_g10450, Cc09_g10580, Cc09_g10660, Cc09_g10670, Cc09_g10730, Cc09_g10760, Cc09_g10790, Cc09_g10800, Cc09_g10930, Cc10_g00090, Cc10_g00180, Cc10_g00190, Cc10_g00210, Cc10_g00220, Cc10_g00250, Cc10_g00330, Cc10_g00340, Cc10_g00390, Cc10_g00470, Cc10_g00510, Cc10_g00560, Cc10_g00660, Cc10_g00670, Cc10_g00680, Cc10_g00690,
Cc10_g00710, Cc10_g00740, Cc10_g00860, Cc10_g01000, Cc10_g01100, Cc10_g01390, Cc10_g01410, Cc10_g01490, Cc10_g01560, Cc10_g01570, Cc10_g01580, Cc10_g01600, Cc10_g01630, Cc10_g01740, Cc10_g01820, Cc10_g01850, Cc10_g01880, Cc10_g01920, Cc10_g02010, Cc10_g02060, Cc10_g02120, Cc10_g02350, Cc10_g02610, Cc10_g02630, Cc10_g02690,
Cc10_g02730, Cc10_g02740, Cc10_g02840, Cc10_g03020, Cc10_g03100, Cc10_g03130, Cc10_g03250, Cc10_g03260, Cc10_g03430, Cc10_g03690, Cc10_g03720, Cc10_g03780, Cc10_g03900, Cc10_g04010, Cc10_g04030, Cc10_g04100, Cc10_g04180, Cc10_g04220, Cc10_g04430, Cc10_g04460, Cc10_g04740, Cc10_g04780, Cc10_g04890, Cc10_g05010, Cc10_g05180,
Cc10_g05220, Cc10_g05270, Cc10_g05280, Cc10_g05410, Cc10_g05600, Cc10_g05620, Cc10_g05630, Cc10_g05690, Cc10_g05720, Cc10_g05790, Cc10_g06310, Cc10_g06440, Cc10_g06480, Cc10_g06770, Cc10_g06930, Cc10_g07080, Cc10_g07100, Cc10_g07250, Cc10_g07330, Cc10_g07340, Cc10_g07360, Cc10_g07470, Cc10_g07800, Cc10_g07940, Cc10_g08070,
Cc10_g08240, Cc10_g08490, Cc10_g08590, Cc10_g08650, Cc10_g08780, Cc10_g08840, Cc10_g09000, Cc10_g09110, Cc10_g09120, Cc10_g09250, Cc10_g09300, Cc10_g09340, Cc10_g09470, Cc10_g09550, Cc10_g09680, Cc10_g09810, Cc10_g09910, Cc10_g09940, Cc10_g10300, Cc10_g10380, Cc10_g10430, Cc10_g10650, Cc10_g10670, Cc10_g10690, Cc10_g10790,
Cc10_g10800, Cc10_g10860, Cc10_g11000, Cc10_g11490, Cc10_g11660, Cc10_g11800, Cc10_g12130, Cc10_g12200, Cc10_g12300, Cc10_g12420, Cc10_g12550, Cc10_g12660, Cc10_g12850, Cc10_g12880, Cc10_g13160, Cc10_g13310, Cc10_g13540, Cc10_g13650, Cc10_g13670, Cc10_g13770, Cc10_g14020, Cc10_g14220, Cc10_g14510, Cc10_g14600, Cc10_g14660,
Cc10_g14800, Cc10_g14850, Cc10_g14880, Cc10_g14950, Cc10_g15010, Cc10_g15100, Cc10_g15200, Cc10_g15380, Cc10_g15520, Cc10_g15620, Cc10_g15680, Cc10_g15690, Cc10_g15740, Cc10_g15760, Cc10_g15780, Cc10_g15880, Cc10_g15920, Cc10_g15970, Cc10_g16140, Cc10_g16150, Cc10_g16190, Cc10_g16200, Cc10_g16280, Cc10_g16530, Cc11_g00070,
Cc11_g00130, Cc11_g00160, Cc11_g00270, Cc11_g00310, Cc11_g00390, Cc11_g00440, Cc11_g00590, Cc11_g00690, Cc11_g00800, Cc11_g00820, Cc11_g00870, Cc11_g00920, Cc11_g01210, Cc11_g01220, Cc11_g01240, Cc11_g01300, Cc11_g01540, Cc11_g01670, Cc11_g01900, Cc11_g02000, Cc11_g02100, Cc11_g02370, Cc11_g02420, Cc11_g02600, Cc11_g02710,
Cc11_g02720, Cc11_g02770, Cc11_g02820, Cc11_g02920, Cc11_g02940, Cc11_g02950, Cc11_g03040, Cc11_g03150, Cc11_g03230, Cc11_g03360, Cc11_g03420, Cc11_g03550, Cc11_g03850, Cc11_g03930, Cc11_g03980, Cc11_g04090, Cc11_g04230, Cc11_g04450, Cc11_g04490, Cc11_g04530, Cc11_g04740, Cc11_g05320, Cc11_g05860, Cc11_g05910, Cc11_g06380,
Cc11_g06430, Cc11_g06980, Cc11_g07070, Cc11_g07090, Cc11_g07140, Cc11_g07230, Cc11_g07400, Cc11_g07450, Cc11_g07990, Cc11_g08070, Cc11_g08170, Cc11_g08310, Cc11_g08620, Cc11_g08630, Cc11_g08640, Cc11_g08650, Cc11_g09170, Cc11_g09360, Cc11_g09580, Cc11_g09590, Cc11_g09610, Cc11_g09670, Cc11_g09950, Cc11_g10030, Cc11_g10250,
Cc11_g10370, Cc11_g10460, Cc11_g10580, Cc11_g10620, Cc11_g10660, Cc11_g10790, Cc11_g10800, Cc11_g11200, Cc11_g11220, Cc11_g11300, Cc11_g11310, Cc11_g11410, Cc11_g11440, Cc11_g11460, Cc11_g11500, Cc11_g11520, Cc11_g11790, Cc11_g11890, Cc11_g12130, Cc11_g12160, Cc11_g12600, Cc11_g12610, Cc11_g12680, Cc11_g12730, Cc11_g12750,
Cc11_g12760, Cc11_g12840, Cc11_g12870, Cc11_g13110, Cc11_g13210, Cc11_g13290, Cc11_g13320, Cc11_g13510, Cc11_g13620, Cc11_g13690, Cc11_g13750, Cc11_g13800, Cc11_g13920, Cc11_g14000, Cc11_g14200, Cc11_g14290, Cc11_g14300, Cc11_g14310, Cc11_g14340, Cc11_g14420, Cc11_g14620, Cc11_g14640, Cc11_g14860, Cc11_g14880, Cc11_g14910,
Cc11_g14970, Cc11_g14990, Cc11_g15040, Cc11_g15290, Cc11_g15340, Cc11_g15360, Cc11_g15500, Cc11_g15520, Cc11_g15600, Cc11_g15610, Cc11_g15790, Cc11_g15890, Cc11_g15960, Cc11_g16090, Cc11_g16100, Cc11_g16130, Cc11_g16140, Cc11_g16440, Cc11_g16610, Cc11_g16650, Cc11_g16670, Cc11_g16830, Cc11_g17000, Cc11_g17010, Cc11_g17150,
Cc11_g17350, Cc11_g17500
